Mannan Metabolism in Dictyoglomus turgidum DSM 6724
Subsystem of EMBL GEMs Dictyoglomus turgidum DSM 6724, a genome-scale metabolic model of Dictyoglomus turgidum DSM 6724. It holds 7 reactions and 3 genes.
The model file names no subsystems; reactions are grouped by the subsystem or pathway that their identifiers have in BiGG, VMH, KEGG or MetaCyc, so a group may be only a fragment of its pathway.

- 3 H2O + Galactomannan(n=4 repeat units mannose, alpha-1,4 man) → D-Galactose + 3 D-Mannose in the cytosol. Hydrolysis of galactomannan, no gene assigned.
- 5 H2O + Galactomannan(n=6 repeat units mannose, alpha-1,4 man) → 2 D-Galactose + 4 D-Mannose in the cytosol. Hydrolysis of galactomannan, no gene assigned.
- 3 H2O + Glucomannan (n=4 repeat units, glc beta-1,4 man) → D-Glucose + 3 D-Mannose in the cytosol. Hydrolysis of glucomannan, encoded by YP_002352216.1 and YP_002352570.1 and YP_002353688.1.
- 5 H2O + Glucomannan (n=6 repeat units, glc beta-1,4 man) → 2 D-Glucose + 4 D-Mannose in the cytosol. Hydrolysis of glucomannan, encoded by YP_002352216.1 and YP_002352570.1 and YP_002353688.1.
- H2O + Mannotetraose → D-Mannose + Mannotriose (beta-1,4) in the cytosol. Mannase, encoded by YP_002353688.1.
- H2O + Mannotriose (beta-1,4) → D-Mannose + Mannobiose (beta-1,4) in the cytosol. Mannase, encoded by YP_002353688.1.
- H2O + Mannobiose (beta-1,4) → 2 D-Mannose in the cytosol. Mannase, encoded by YP_002353688.1.

Genes: YP_002352216.1, YP_002352570.1, YP_002353688.1